A KEGG organism pathway
Organism: Nomascus leucogenys (northern white-cheeked gibbon) (Eukaryotes > Animals > Mammals > Primates)
Projected from a reference pathway through KEGG orthologs, so not all of it need apply to this organism.

Interactions and regulation (reference wiring, genes placed by orthology):
  CGA/LHB activates LHCGR.
  LHCGR activates GNAS/115830355 [GNAS].
  GNAS/115830355 [GNAS] activates ADCY1 group (ADCY1, ADCY2, ADCY3, ADCY4, ADCY5, ADCY6, ADCY7, ADCY8, ADCY9) and PLA2G4C group (PLA2G4C, PLA2G4A, PLA2G4E, PLA2G4D, PLA2G4F, 100591987 [PLA2G4]).
  ADCY1 group activates 3',5'-Cyclic AMP.
  3',5'-Cyclic AMP activates PRKACA/PRKACB/PRKACG, PLA2G4C group and ACOT4/100591629 [ACOT1_2_4]/100600674 [ACOT1_2_4].
  PRKACA/PRKACB/PRKACG indirectly induces expression of STAR, CYP17A1 and HSD3B2 group (HSD3B2, 100596087 [HSD3B], 100606563 [HSD3B], 100607955 [HSD3B]).
  INS activates INSR.
  IGF1 activates IGF1R.
  CGA/FSHB activates FSHR.
  FSHR activates GNAS/115830355 [GNAS].
  PRKACA/PRKACB/PRKACG indirectly induces expression of CYP19A1, HSD17B2 group (HSD17B2, 100593325 [AKR1C3], 100604844 [AKR1C3], 100606512 [AKR1C3]) and HSD17B1/HSD17B7.

Genes:
  HSD17B1 (100600794): LOW QUALITY PROTEIN: estradiol 17-beta-dehydrogenase 1 [K00044; EC 1.1.1.62]
  100596087: 3 beta-hydroxysteroid dehydrogenase/Delta 5-->4-isomerase type 1-like [K00070; EC 1.1.1.145, 5.3.3.1]
  HSD3B2 (100605995): 3 beta-hydroxysteroid dehydrogenase/Delta 5-->4-isomerase type 2 [K00070; EC 1.1.1.145, 5.3.3.1]
  100606563: LOW QUALITY PROTEIN: 3 beta-hydroxysteroid dehydrogenase/Delta 5-->4-isomerase type 1 [K00070; EC 1.1.1.145, 5.3.3.1]
  100607955: 3 beta-hydroxysteroid dehydrogenase/Delta 5-->4-isomerase type 1 [K00070; EC 1.1.1.145, 5.3.3.1]
  ALOX5 (100584513): arachidonate 5-lipoxygenase [K00461; EC 1.13.11.34]
  100595981: cholesterol side-chain cleavage enzyme, mitochondrial isoform X1 [K00498; EC 1.14.15.6]
  CYP17A1 (100596228): steroid 17-alpha-hydroxylase/17,20 lyase isoform X1 [K00512; EC 1.14.14.19, 1.14.14.32]
  100591629: LOW QUALITY PROTEIN: acyl-coenzyme A thioesterase 1 [K01068; EC 3.1.2.2]
  100600674: acyl-coenzyme A thioesterase 1 isoform X1 [K01068; EC 3.1.2.2]
  ACOT4 (100601709): peroxisomal succinyl-coenzyme A thioesterase [K01068; EC 3.1.2.2]
  100593325: aldo-keto reductase family 1 member C15-like isoform X3 [K04119; EC 1.1.1.51, 1.1.1.188, 1.1.1.213, 1.1.1.357]
  100604844: aldo-keto reductase family 1 member C3 homolog isoform X1 [K04119; EC 1.1.1.51, 1.1.1.188, 1.1.1.213, 1.1.1.357]
  100606512: aldo-keto reductase family 1 member C15-like [K04119; EC 1.1.1.51, 1.1.1.188, 1.1.1.213, 1.1.1.357]
  FSHR (100583919): follicle-stimulating hormone receptor isoform X1 [K04247]
  LHCGR (100583593): lutropin-choriogonadotropic hormone receptor [K04248]
  PRKACA (100579779): cAMP-dependent protein kinase catalytic subunit alpha [K04345; EC 2.7.11.11]
  PRKACB (100583577): cAMP-dependent protein kinase catalytic subunit beta isoform X8 [K04345; EC 2.7.11.11]
  PRKACG (100607741): LOW QUALITY PROTEIN: cAMP-dependent protein kinase catalytic subunit gamma [K04345; EC 2.7.11.11]
  INS (100586809): insulin isoform X2 [K04526]
  INSR (100597533): insulin receptor isoform X1 [K04527; EC 2.7.10.1]
  GNAS (101176289): guanine nucleotide-binding protein G(s) subunit alpha isoform X7 [K04632]
  115830355: neuroendocrine secretory protein 55 [K04632]
  IGF1R (100593288): insulin-like growth factor 1 receptor isoform X1 [K05087; EC 2.7.10.1]
  FSHB (100599170): follitropin subunit beta [K05250]
  IGF1 (100595306): insulin-like growth factor I isoform X3 [K05459]
  BMP15 (100583339): bone morphogenetic protein 15 [K05498]
  CYP1A1 (100585507): cytochrome P450 1A1 isoform X1 [K07408; EC 1.14.14.1]
  CYP1B1 (100583040): cytochrome P450 1B1 [K07410; EC 1.14.14.1]
  CYP2J2 (100589053): cytochrome P450 2J2 isoform X1 [K07418; EC 1.14.14.1, 1.14.14.73, 1.14.14.74, 1.14.14.75]
  CYP19A1 (100589061): aromatase [K07434; EC 1.14.14.14]
  ADCY1 (100595636): adenylate cyclase type 1 [K08041; EC 4.6.1.1]
  ADCY2 (100600367): adenylate cyclase type 2 [K08042; EC 4.6.1.1]
  ADCY3 (100586735): adenylate cyclase type 3 isoform X2 [K08043; EC 4.6.1.1]
  ADCY4 (100603282): adenylate cyclase type 4 isoform X1 [K08044; EC 4.6.1.1]
  ADCY5 (100580455): adenylate cyclase type 5 isoform X1 [K08045; EC 4.6.1.1]
  ADCY6 (100589304): adenylate cyclase type 6 [K08046; EC 4.6.1.1]
  ADCY7 (100587036): adenylate cyclase type 7 [K08047; EC 4.6.1.1]
  ADCY8 (100592592): adenylate cyclase type 8 isoform X1 [K08048; EC 4.6.1.1]
  ADCY9 (100599484): adenylate cyclase type 9 isoform X1 [K08049; EC 4.6.1.1]
  LHB (115836978): lutropin subunit beta [K08521]
  CGA (100582786): glycoprotein hormones alpha chain [K08522]
  PTGS2 (100591090): prostaglandin G/H synthase 2 [K11987; EC 1.14.99.1]
  LDLR (100591481): low-density lipoprotein receptor [K12473]
  HSD17B2 (100588757): estradiol 17-beta-dehydrogenase 2 [K13368; EC 1.1.1.62, 1.1.1.239]
  HSD17B7 (100587120): 3-keto-steroid reductase isoform X1 [K13373; EC 1.1.1.62, 1.1.1.270]
  100602794: scavenger receptor class B member 1 isoform X5 [K13885]
  PLA2G4C (100587969): cytosolic phospholipase A2 gamma [K16342; EC 3.1.1.4]
  PLA2G4A (100591421): cytosolic phospholipase A2 [K16342; EC 3.1.1.4]
  100591987: cytosolic phospholipase A2 beta isoform X1 [K16342; EC 3.1.1.4]
  PLA2G4E (100593220): cytosolic phospholipase A2 epsilon [K16342; EC 3.1.1.4]
  PLA2G4D (100593575): cytosolic phospholipase A2 delta [K16342; EC 3.1.1.4]
  PLA2G4F (100593907): cytosolic phospholipase A2 zeta [K16342; EC 3.1.1.4]
  BMP6 (100589085): bone morphogenetic protein 6 [K16620]
  STAR (100598586): steroidogenic acute regulatory protein, mitochondrial [K16931]

The pathway described above: Ovarian steroidogenesis - Nomascus leucogenys (northern white-cheeked gibbon)
KEGG pathway nle04913
Class: Organismal Systems > Endocrine system
